Carbohydrate-active enzymes of one genome, by CAZy family (locus or protein name [GenBank protein]).
Glycoside Hydrolases (GH) in 7 proteins; GlycosylTransferases (GT) in 36 proteins; Carbohydrate Esterases (CE) in 3 proteins; Carbohydrate-Binding Modules (CBM) in 3 proteins

GH3
  ACMAY5_06915 (NagZ) [XXK20964.1]
GH23
  ACMAY5_09635 [XXK21473.1]
GH23+CBM50+CBM50+CBM50+CBM50+CBM50
  ACMAY5_03535 [XXK23435.1]
GH103
  ACMAY5_03885 (MltB) [XXK22906.1]
GHnc
  ACMAY5_03890 [XXK22907.1]
  ACMAY5_06690 (MltG) [XXK23417.1]
GT1
  ACMAY5_07960 [XXK21161.1]
  ACMAY5_07955 [XXK21160.1]
GT2
  ACMAY5_10645 [XXK21662.1]
  ACMAY5_02200 [XXK22590.1]
  ACMAY5_01140 [XXK22387.1]
  ACMAY5_07085 (fragment) [XXK20996.1]
  ACMAY5_04040 (PgaC) [XXK22935.1]
  ACMAY5_10885 [XXK21706.1]
  ACMAY5_07090 [XXK20997.1]
  ACMAY5_06870 [XXK20956.1]
  ACMAY5_11565 [XXK21840.1]
  ACMAY5_03710 [XXK22875.1]
  ACMAY5_07000 [XXK20981.1]
  ACMAY5_01530 [XXK22461.1]
GT2+GT2
  ACMAY5_07095 [XXK20998.1]
  ACMAY5_01145 [XXK22388.1]
GT4
  ACMAY5_13135 [XXK22133.1]
  ACMAY5_11890 [XXK21896.1]
  ACMAY5_11550 [XXK21837.1]
  ACMAY5_11570 [XXK23482.1]
  ACMAY5_12930 (RfaP) [XXK22095.1]
  ACMAY5_07935 (fragment) [XXK21156.1]
  ACMAY5_11575 [XXK21841.1]
  ACMAY5_07930 [XXK21155.1]
GT9
  ACMAY5_12920 (WaaF) [XXK22093.1]
  ACMAY5_10075 [XXK21551.1]
GT19
  ACMAY5_06310 (LpxB) [XXK23350.1]
GT22
  ACMAY5_02180 (fragment) [XXK22586.1]
GT28
  ACMAY5_03105 (MurG) [XXK22763.1]
GT30
  ACMAY5_12870 (WaaA) [XXK22084.1]
GT51
  ACMAY5_10015 [XXK21539.1]
GT87
  ACMAY5_02185 [XXK22587.1]
GT119
  ACMAY5_03880 (RodA) [XXK22905.1]
  ACMAY5_03100 (FtsW) [XXK22762.1]
GTnc+GT2
  ACMAY5_12730 [XXK22057.1]
CE4
  ACMAY5_01615 (PuuE) [XXK22478.1]
CE4+GH153
  ACMAY5_04035 (PgaB) [XXK22934.1]
CE11
  ACMAY5_03135 (LpxC) [XXK22769.1]
CBM50
  ACMAY5_06600 [XXK23400.1]
  ACMAY5_11445 [XXK21817.1]

This is Arenicellales bacterium nBUS_48.